Valine, leucine and isoleucine degradation in Agaricus bisporus var. burnettii
Subsystem of Agaricus_bisporus_var._burnettii_JB137-S8_JB137-s8_GCF_000300555.1-O--143.85256190450224 (zoey-rw/soil_microbe_GEMs), a genome-scale metabolic model of Agaricus bisporus var. burnettii. It holds 5 reactions and 5 genes.
The model file names no subsystems; reactions are grouped by the subsystem or pathway that their identifiers have in BiGG, VMH, KEGG or MetaCyc, so a group may be only a fragment of its pathway.

1. 4-methyl-2-oxopentanoate:ferredoxin oxidoreductase (decarboxylating) (1.2.7.7)
   4-methyl-2-oxopentanoate + coenzyme A(4-) + NADP(3-) => isovaleryl-CoA(4-) + NADPH(4-) + CO2  (mitochondrion)

2. 3-methylbutanoyl-CoA:electron-transfer flavoprotein 2.3-oxidoreductase (1.3.8.4|1.3.8.7)
   FAD(3-) + H+ + isovaleryl-CoA(4-) <=> (2E)-3-methylbutenoyl-CoA + FADH2(2-)  (mitochondrion)
   Genes: XP_007326558.1

3. 3-Methylcrotonoyl-CoA:carbon-dioxide ligase (ADP-forming) (6.4.1.4)
   (2E)-3-methylbutenoyl-CoA + ATP(4-) + hydrogencarbonate => trans-3-methylglutaconyl-CoA(5-) + ADP(3-) + H+ + phosphate  (mitochondrion)
   Genes: XP_007325219.1

4. (S)-3-Hydroxy-3-methylglutaryl-CoA hydro-lyase (trans-3-methylglutaconyl-CoA-forming) (4.2.1.18)
   (S)-3-hydroxy-3-methylglutaryl-CoA <=> trans-3-methylglutaconyl-CoA(5-) + H2O  (mitochondrion)
   Genes: XP_007329298.1

5. L-Leucine:2-oxoglutarate aminotransferase (2.6.1.6|2.6.1.42|2.6.1.67)
   4-methyl-2-oxopentanoate + L-glutamate <=> 2-oxoglutarate + L-leucine zwitterion  (mitochondrion)
   Genes: XP_007325366.1 or XP_007334156.1

Genes: XP_007326558.1, XP_007325366.1, XP_007334156.1, XP_007329298.1, XP_007325219.1